AGORA2 Bacillus sonorensis L12: Butanoate metabolism
Organism: Bacillus sonorensis L12
13 reactions and 21 genes.

1. Acetyl-CoA:acetoacetyl-CoA transferase, reversible (ACACCTr), EC 2.8.3.8
   Acetoacetyl-CoA + Acetate <-> Acetoacetate + Acetyl-CoA  (cytosol)
   Genes: g.31657.CDS.76 and g.31657.CDS.381

2. acetoin dehydrogenase complex (ACTNDH), EC 2.3.1.190
   (R)-Acetoin + CoA + NAD+ <-> Acetaldehyde + Acetyl-CoA + H+ + NADH  (cytosol)
   Genes: g.31657.CDS.4341 and g.31657.CDS.4229 and g.31657.CDS.4199 and g.31657.CDS.4907

3. Acetyl-CoA:butyrate-CoA transferase, reversible (BUTCTr), EC 2.8.3.8
   Acetate + Butanoyl-CoA <-> Acetyl-CoA + Butyrate  (cytosol)
   Genes: g.31657.CDS.381 and g.31657.CDS.76

4. Butyrate kinase, reversible (BUTKr), EC 2.7.2.7
   ATP + Butyrate <-> ADP + Butanoyl phosphate  (cytosol)
   Genes: g.31657.CDS.1892

5. Phosphate butyryltransferase (EC 2.3.1.19) (PBUTT)
   Butanoyl-CoA + phosphate <-> Butanoyl phosphate + CoA  (cytosol)
   Genes: g.31657.CDS.1599

6. acetolactate decarboxylase (ACLDC), EC 4.1.1.5
   (S)-2-Acetolactate + H+ -> (R)-Acetoin + CO2  (cytosol)
   Genes: g.31657.CDS.3430

7. R R butanediol dehydrogenase (BTDD_RR), EC 1.1.1.4
   R R 2 3 Butanediol + NAD+ <-> (R)-Acetoin + H+ + NADH  (cytosol)
   Genes: g.31657.CDS.1683 or g.31657.CDS.1711

8. Hydroxymethylglutaryl-CoA lyase (HMGL), EC 4.1.3.4
   Hydroxymethylglutaryl-CoA -> Acetoacetate + Acetyl-CoA  (cytosol)
   Genes: g.31657.CDS.1646

9. malate decarboxylating oxidoreductase (decarboxylating) (MALDDH), EC 1.1.1.83
   D-Malate + NAD+ -> CO2 + NADH + Pyruvate  (cytosol)
   Genes: g.31657.CDS.3231 and g.31657.CDS.3231

10. acetoacetyl-CoA reductase reversible (PHPB2i)
   Acetoacetyl-CoA + H+ + NADPH -> (S)-3-hydroxybutanoyl-CoA(4-) + NADP+  (cytosol)
   Genes: g.31657.CDS.3636 or g.31657.CDS.3636

11. (S,S)-Butane-2,3-diol:NAD+ oxidoreductase (SBTDOX), EC 1.1.1.76
   (S,S)-2,3-Butanediol + NAD+ <-> (S)-Acetoin + H+ + NADH  (cytosol)
   Genes: g.31657.CDS.1711 or g.31657.CDS.1132

12. acyl-CoA dehydrogenase (butanoyl-CoA) (ACOAD1), EC 1.3.8.1
   crotonoyl-CoA(4-) + H+ + NADH <-> Butanoyl-CoA + NAD+  (cytosol)
   Genes: g.31657.CDS.1320 or g.31657.CDS.3865 or g.31657.CDS.3476 or g.31657.CDS.3763 or g.31657.CDS.3420

13. acyl-CoA dehydrogenase (butanoyl-CoA) (ACOAD1fi)
   Butanoyl-CoA + FAD -> crotonoyl-CoA(4-) + FADH2  (cytosol)
   Genes: g.31657.CDS.1279

Genes: g.31657.CDS.76, g.31657.CDS.381, g.31657.CDS.3430, g.31657.CDS.1320, g.31657.CDS.3865, g.31657.CDS.3476, g.31657.CDS.3763, g.31657.CDS.3420, g.31657.CDS.1279, g.31657.CDS.4341, g.31657.CDS.4229, g.31657.CDS.4199, g.31657.CDS.4907, g.31657.CDS.1683, g.31657.CDS.1711, g.31657.CDS.1892, g.31657.CDS.1646, g.31657.CDS.3231, g.31657.CDS.1599, g.31657.CDS.3636, g.31657.CDS.1132